KBase model GCF_000020065.1: Vitamin B6 metabolism
Organism: Metamycoplasma arthritidis 158L3-1
3 reactions and 1 gene.
The model file names no subsystems; reactions are grouped by the subsystem or pathway that their identifiers have in BiGG, VMH, KEGG or MetaCyc, so a group may be only a fragment of its pathway.

- H2O + NAD + D-Erythrose4-phosphate → NADH + 2 H+ + 4-Phosphoerythronate in the cytosol. D-erythrose 4-phosphate:NAD+ oxidoreductase (EC 1.2.1.72), encoded by MARTH_RS02805.
- L-Glutamine + Glyceraldehyde3-phosphate + D-Ribulose5-phosphate → 3 H2O + Phosphate + Pyridoxal phosphate + L-Glutamate + H+ in the cytosol. Pyridoxal 5-phosphate synthase, no gene assigned.
- 2-Oxoglutarate + PM → D-Glutamate + Pyridoxal in the cytosol. pyridoxamine:2-oxoglutarate aminotransferase (EC 2.6.1.54), no gene assigned.